Biosynthesis of vancomycin group antibiotics - Mycobacterium shigaense
KEGG pathway mshg01055
Organism: Mycobacterium shigaense (Prokaryotes > Bacteria > Actinomycetota > Mycobacterium)
Genes are placed on KEGG's reference pathway by orthology. The organism may not use every step.
Class: Metabolism > Metabolism of terpenoids and polyketides

Reactions:
- dTDP-glucose => dTDP-4-oxo-6-deoxy-D-glucose. dTDP-glucose <=> dTDP-4-oxo-6-deoxy-D-glucose + H2O (R06513, EC 4.2.1.46). Catalysed by dTDP-glucose 4,6-dehydratase: rmlB (MSG_00976).

Other genes on the map:
- MSG_01769: glycosyl transferase [K16444; EC 2.4.1.310]

Compounds on the reference map, across all species:
L-Tyrosine; Malonyl-CoA; dTDP-glucose; 3-(4-Hydroxyphenyl)pyruvate; (S)-4-Hydroxymandelate; 4-Hydroxyphenylglyoxylate; dTDP-3,4-dioxo-2,6-dideoxy-D-glucose; Vancomycin; dTDP-4-oxo-6-deoxy-D-glucose; Chloroeremomycin; 3,5-Dihydroxy-phenylglycine; dTDP-3-amino-2,3,6-trideoxy-4-keto-D-glucose; dTDP-3-amino-2,3,6-trideoxy-C-methyl-D-erythro-hexopyranos-4-ulose; dTDP-L-4-oxovancosamine; dTDP-L-epivancosamine; dTDP-L-vancosamine; L-4-Hydroxyphenylglycine; 3,5-Dihydroxyphenylacetyl-CoA; 3,5-Dihydroxyphenylglyoxylate

Drugs:
- Vancomycin (USP)

Related pathways:
- Phenylalanine, tyrosine and tryptophan biosynthesis; Amino sugar and nucleotide sugar metabolism; Pyruvate metabolism
